Cell cycle organisation > cell cycle control > cyclin-dependent regulation > cyclin activities > cyclin (CYCD)
Oryza alta, MapMan bin assignment (PLAZA 5.0)

Identifier: 13.1.1.1.4
Parent bin: Cell cycle organisation > cell cycle control > cyclin-dependent regulation > cyclin activities

Genes assigned to this bin (30):
- GWHGAZTO001043
- GWHGAZTO013231
- GWHGAZTO013232
- GWHGAZTO015647
- GWHGAZTO020909
- GWHGAZTO022662
- GWHGAZTO024413
- GWHGAZTO025495
- GWHGAZTO037729
- GWHGAZTO044513
- GWHGAZTO045083
- GWHGAZTO048527
- GWHGAZTO049004
- GWHGAZTO049910
- GWHGAZTO051143
- GWHGAZTO051834
- GWHGAZTO065226
- GWHGAZTO067513
- GWHGAZTO072520
- GWHGAZTO074515
- GWHGAZTO075463
- GWHGAZTO086386
- GWHGAZTO086571
- GWHGAZTO092592
- GWHGAZTO095104
- GWHGAZTO095105
- GWHGAZTO095640
- GWHGAZTO096503
- GWHGAZTO097607
- GWHGAZTO098243
